Purine metabolism in Ehrlichia japonica
Subsystem of KBase model GCF_000632845.1, a genome-scale metabolic model of Ehrlichia japonica. It holds 25 reactions and 18 genes.
The model file names no subsystems; reactions are grouped by the subsystem or pathway that their identifiers have in BiGG, VMH, KEGG or MetaCyc, so a group may be only a fragment of its pathway.

1. ATP:AMP phosphotransferase (rxn00097_c0), EC 2.7.4.3
   ATP + AMP + H+ ⇌ 2 ADP  (cytosol)
   Genes: EHF_RS01660
   KEGG R00127

2. 1-(5-Phospho-D-ribosyl)-5-amino-4-imidazolecarboxylate carboxy-lyase (rxn02938_c0), EC 4.1.1.21
   H+ + 5'-Phosphoribosyl-4-carboxy-5-aminoimidazole → CO2 + AIR  (cytosol)
   Genes: (EHF_RS00630 and EHF_RS04060) or EHF_RS00630 or EHF_RS04060
   KEGG R04209

3. 2-(Formamido)-N1-(5-phosphoribosyl)acetamidine cyclo-ligase (ADP-forming) (rxn02937_c0), EC 6.3.3.1
   ATP + 5'-Phosphoribosylformylglycinamidine ⇌ ADP + Phosphate + H+ + AIR  (cytosol)
   Genes: EHF_RS01295
   KEGG R04208

4. rxn04457 (rxn04457_c0)
   5-Hydroxy-2-oxo-4-ureido-2,5-dihydro-1H-imidazole-5-carboxylate → CO2 + (R)-Allantoin  (cytosol)
   KEGG R06605

5. 5-phosphoribosylamine:diphosphate phospho-alpha-D-ribosyltransferase (glutamate-amidating) (rxn00790_c0), EC 2.4.2.14
   H2O + L-Glutamine + PRPP → PPi + L-Glutamate + H+ + 5-Phosphoribosylamine  (cytosol)
   Genes: EHF_RS04140
   KEGG R01072

6. 5-Phospho-D-ribosylamine:glycine ligase (ADP-forming) (rxn02895_c0), EC 6.3.4.13
   ATP + Glycine + 5-Phosphoribosylamine → ADP + Phosphate + H+ + GAR  (cytosol)
   Genes: EHF_RS00715
   KEGG R04144

7. 10-Formyltetrahydrofolate:5'-phosphoribosylglycinamide formyltransferase (rxn03004_c0), EC 2.1.2.2
   10-Formyltetrahydrofolate + GAR ⇌ H+ + Tetrahydrofolate + N-Formyl-GAR  (cytosol)
   Genes: EHF_RS01405
   KEGG R04325

8. 10-Formyltetrahydrofolate:5'-phosphoribosyl-5-amino-4-imidazolecarboxamide formyltransferase (rxn03137_c0), EC 2.1.2.3
   10-Formyltetrahydrofolate + AICAR ⇌ Tetrahydrofolate + FAICAR  (cytosol)
   Genes: EHF_RS00465
   KEGG R04560

9. IMP 1,2-hydrolase (decyclizing) (rxn00832_c0), EC 2.1.2.3, 3.5.4.10
   H2O + IMP ⇌ FAICAR  (cytosol)
   Genes: EHF_RS00465
   KEGG R01127

10. 5'-Phosphoribosylformylglycinamide:L-glutamine amido-ligase (ADP-forming) (rxn03084_c0), EC 6.3.5.3
   H2O + ATP + L-Glutamine + N-Formyl-GAR → ADP + Phosphate + L-Glutamate + H+ + 5'-Phosphoribosylformylglycinamidine  (cytosol)
   Genes: EHF_RS01330 and EHF_RS01365
   KEGG R04463

11. ATP:GDP phosphotransferase (rxn00237_c0), EC 2.7.4.6
   ATP + GDP ⇌ ADP + GTP  (cytosol)
   Genes: EHF_RS00325
   KEGG R00330

12. IMP:L-aspartate ligase (GDP-forming) (rxn00838_c0), EC 6.3.4.4
   GTP + L-Aspartate + IMP → Phosphate + GDP + 2 H+ + Adenylosuccinate  (cytosol)
   Genes: EHF_RS01790
   KEGG R01135

13. N6-(1,2-dicarboxyethyl)AMP AMP-lyase (fumarate-forming) (rxn00800_c0), EC 4.3.2.2
   Adenylosuccinate ⇌ AMP + Fumarate  (cytosol)
   Genes: EHF_RS03365
   KEGG R01083

14. 1-(5'-Phosphoribosyl)-5-amino-4-(N-succinocarboxamide)-imidazole AMP-lyase (rxn03136_c0), EC 4.3.2.2
   SAICAR ⇌ H+ + Fumarate + AICAR  (cytosol)
   Genes: EHF_RS03365
   KEGG R04559

15. ATP:(d)GMP phosphotransferase (rxn01509_c0), EC 2.7.4.12, 2.7.4.8
   ATP + H+ + dGMP ⇌ ADP + dGDP  (cytosol)
   Genes: EHF_RS01205
   KEGG R02090

16. ATP:dGDP phosphotransferase (rxn01353_c0), EC 2.7.4.6
   ATP + dGDP ⇌ ADP + dGTP  (cytosol)
   Genes: EHF_RS00325
   KEGG R01857

17. 1-(5-Phosphoribosyl)-5-amino-4-carboxyimidazole:L-aspartate ligase (ADP-forming) (rxn03147_c0), EC 6.3.2.6
   ATP + L-Aspartate + 5'-Phosphoribosyl-4-carboxy-5-aminoimidazole → ADP + Phosphate + H+ + SAICAR  (cytosol)
   Genes: EHF_RS01050
   KEGG R04591

18. ATP:IDP phosphotransferase (rxn00515_c0), EC 2.7.4.6
   ATP + IDP ⇌ ADP + ITP  (cytosol)
   Genes: EHF_RS00325
   KEGG R00722

19. 2'-Deoxyadenosine 5'-diphosphate:oxidized-thioredoxin 2'-oxidoreductase (rxn05231_c0), EC 1.17.4.1
   ADP + trdrd → H2O + dADP + trdox  (cytosol)
   Genes: EHF_RS03020 or EHF_RS01780
   KEGG R02017

20. ATP:dAMP phosphotransferase (rxn01127_c0), EC 2.7.4.11, 2.7.4.3
   ATP + H+ + dAMP ⇌ ADP + dADP  (cytosol)
   Genes: EHF_RS01660
   KEGG R01547

21. ATP:dADP phosphotransferase (rxn00839_c0), EC 2.7.4.6
   ATP + dADP ⇌ ADP + dATP  (cytosol)
   Genes: EHF_RS00325
   KEGG R01137

22. IMP:NAD+ oxidoreductase (rxn00834_c0), EC 1.1.1.205
   H2O + NAD + IMP ⇌ NADH + H+ + XMP  (cytosol)
   Genes: EHF_RS00870
   KEGG R01130

23. Xanthosine-5'-phosphate:L-glutamine amido-ligase (AMP-forming) (rxn00917_c0), EC 6.3.5.2
   H2O + ATP + L-Glutamine + XMP → PPi + AMP + L-Glutamate + 3 H+ + GMP  (cytosol)
   KEGG R01231

24. ATP:GMP phosphotransferase (rxn00239_c0), EC 2.7.4.8
   ATP + H+ + GMP ⇌ ADP + GDP  (cytosol)
   Genes: EHF_RS01205
   KEGG R00332

25. 2'-Deoxyguanosine 5'-diphosphate:oxidized-thioredoxin 2'-oxidoreductase (rxn05233_c0), EC 1.17.4.1
   GDP + trdrd → H2O + dGDP + trdox  (cytosol)
   Genes: EHF_RS03020 or EHF_RS01780
   KEGG R02019